A KEGG organism pathway
Organism: Flavobacterium adiutor (Prokaryotes > Bacteria > Bacteroidota > Flavobacterium)
Genes are placed on KEGG's reference pathway by orthology. The organism may not use every step.
Only part of this genome's gene assignments is listed here.

Interactions and regulation (reference wiring, genes placed by orthology):
lpxA activates KDO2-lipid A.

Genes:
lpxA (ACNC7R_13730): UDP-N-acetylglucosamine acyltransferase [K00677; EC 2.3.1.129]

Name of this pathway: Cationic antimicrobial peptide (CAMP) resistance - Flavobacterium adiutor
KEGG pathway fadi01503
Class: Human Diseases > Drug resistance: antimicrobial

Cationic antimicrobial peptides (CAMPs) play an important role in host defense against microbial infection and are key components of the innate immune response. These are found among all classes of life ranging from prokaryotes to humans. In addition to the natural peptides, thousands of synthetic variants have been produced. CAMPs weaken the integrity of the bacterial inner and outer membranes and subsequently kill bacterial cells. On the other hand, bacteria have developed a number of mechanisms against CAMPs. These resistance mechanisms include decreased affinity to CAMPs by substitution of anionic cell surface constituents with cationic molecules; biosynthesis and crosslinking of cell envelope components; external trapping mechanisms that bind or neutralize the CAMPs by direct secretion of proteins, or the release of CAMPs binding molecules from the host cell surface; membrane efflux pumps; and production of peptidases.
